A KEGG organism pathway
Organism: Arsenicicoccus sp. oral taxon 190 (Prokaryotes > Bacteria > Actinomycetota > Arsenicicoccus)
Projected from a reference pathway through KEGG orthologs, so not all of it need apply to this organism.

Reactions:
3-Oxo-OPC8-CoA => OPC6-CoA. OPC6-CoA + Acetyl-CoA <=> CoA + 3-Oxo-OPC8-CoA (R07891, EC 2.3.1.16). Catalysed by acetyl-CoA acyltransferase: ADJ73_13165.
3-Oxo-OPC6-CoA => OPC4-CoA. OPC4-CoA + Acetyl-CoA <=> CoA + 3-Oxo-OPC6-CoA (R07895, EC 2.3.1.16). Catalysed by acetyl-CoA acyltransferase: ADJ73_13165.
3-Oxo-OPC4-CoA => (+)-7-Isojasmonic acid CoA. (+)-7-Isojasmonic acid CoA + Acetyl-CoA <=> CoA + 3-Oxo-OPC4-CoA (R07899, EC 2.3.1.16). Catalysed by acetyl-CoA acyltransferase: ADJ73_13165.

The pathway described above: alpha-Linolenic acid metabolism - Arsenicicoccus sp. oral taxon 190
KEGG pathway ars00592
Class: Metabolism > Lipid metabolism
